Bile acid biosynthesis in Gambusia affinis

Class: Lipid metabolism. Proteins placed by automatic annotation (unreviewed entries).

Other members. Genes: CCH79_00017363 (A0A315W4Q9)
